Escherichia coli O145:H28 10942

Carbohydrate-active enzymes of this genome, by CAZy family (locus or protein name [GenBank protein]).
Taxonomy ID: 1078034
Lineage: cellular organisms; Bacteria; Pseudomonadati; Pseudomonadota; Gammaproteobacteria; Enterobacterales; Enterobacteriaceae; Escherichia; Escherichia coli
Glycoside Hydrolases (GH) in 49 proteins; GlycosylTransferases (GT) in 44 proteins; Carbohydrate Esterases (CE) in 5 proteins; Carbohydrate-Binding Modules (CBM) in 8 proteins

GH1
  EC10942_3466 (BglA) [BBK48880.1]
  EC10942_3285 (AscB) [BBK48706.1]
GH2
  EC10942_3674 (EbgA) [BBK49079.1]
  EC10942_2013 (UidA) [BBK47468.1]
  EC10942_0318 (LacZ) [BBK45816.1]
GH3
  EC10942_2771 (BglX) [BBK48205.1]
  EC10942_1255 (NagZ) [BBK46732.1]
GH4
  EC10942_4332 (GlvA) [BBK49726.1]
  EC10942_4790 (MelA) [BBK50180.1]
  EC10942_2177 (ChbF) [BBK47631.1]
GH8
  EC10942_4125 (BcsZ) [BBK49524.1]
GH13
  EC10942_4169 (MalS) [BBK49566.1]
  EC10942_4919 (TreC) [BBK50304.1]
  EC10942_2450 (AmyA) [BBK47896.1]
  EC10942_1840 (YcjM) [BBK47298.1]
GH23
  EC10942_3547 (MltC) [BBK48959.1]
  EC10942_5079 (SlT) [BBK50460.1]
  EC10942_1396 (EmtA) [BBK46867.1]
  EC10942_3156 (MltF) [BBK48582.1]
GH23+CBM50+CBM50
  EC10942_0207 (MltD) [BBK45709.1]
GH24
  EC10942_1009 [BBK46496.1]
  EC10942_2345 [BBK47795.1]
  EC10942_1930 [BBK47388.1]
  EC10942_2758 [BBK48192.1]
  EC10942_0517 (RrrD) [BBK46013.1]
  EC10942_1543 [BBK47011.1]
  EC10942_2524 [BBK47969.1]
  EC10942_1285 [BBK46761.1]
GH25
  EC10942_2696 (YegX) [BBK48134.1]
GH31
  EC10942_4245 (YicI) [BBK49640.1]
GH37
  EC10942_4113 (TreF) [BBK49512.1]
  EC10942_1405 (TreA) [BBK46876.1]
GH63
  EC10942_3678 (YgjK) [BBK49083.1]
GH65
  EC10942_1833 (YcjT) [BBK47291.1]
GH73
  EC10942_1229 (FlgJ) [BBK46706.1]
GH77
  EC10942_3976 (MalQ) [BBK49376.1]
GH102
  EC10942_3390 (MltA) [BBK48808.1]
GH103
  EC10942_3270 (MltB) [BBK48691.1]
GH104
  EC10942_4561 [BBK49952.1]
GH127
  EC10942_4174 [BBK49571.1]
GH186
  EC10942_1197 (OpgG) [BBK46674.1]
  EC10942_1699 (OpgD) [BBK47162.1]
GHnc
  EC10942_4290 (IpgF) [BBK49685.1]
  EC10942_p2-44 (IpgF) [BBK50585.1]
  EC10942_4168 (BaX) [BBK49565.1]
  EC10942_1245 (YceG) [BBK46722.1]
GT1
  EC10942_1138 (IroB) [BBK46616.1]
GT2
  EC10942_4127 (BcsA) [BBK49526.1]
  EC10942_4206 (WaaH) [BBK49602.1]
  EC10942_4213 (WaaV) [BBK49609.1]
  EC10942_4049 [BBK49448.1]
  EC10942_2886 (ArnC) [BBK48318.1]
  EC10942_1198 (OpgH) [BBK46675.1]
  EC10942_1072 (PgaC) [BBK46555.1]
  EC10942_2660 (WcaA) [BBK48099.1]
  EC10942_2656 (WcaE) [BBK48095.1]
GT4
  EC10942_p1-85 (Ecf2) [BBK50540.1]
  EC10942_4219 (WaaG) [BBK49615.1]
  EC10942_2645 (WcaL) [BBK48084.1]
  EC10942_2629 (WbuB) [BBK48068.1]
  EC10942_2651 (WcaI) [BBK48090.1]
GT5
  EC10942_3993 (GlgA) [BBK49393.1]
GT8
  EC10942_4216 (WaaR) [BBK49612.1]
  EC10942_4214 (WaaW) [BBK49610.1]
  EC10942_4217 (WaaO) [BBK49613.1]
GT9
  EC10942_4220 (WaaQ) [BBK49616.1]
  EC10942_4211 (WaaC) [BBK49607.1]
  EC10942_4210 (WaaF) [BBK49606.1]
GT19
  EC10942_0183 (LpxB) [BBK45685.1]
GT20
  EC10942_2405 (OtsA) [BBK47854.1]
GT26
  EC10942_4428 (WecG) [BBK49821.1]
GT28
  EC10942_0093 (MurG) [BBK45595.1]
GT30
  EC10942_4221 (WaaA) [BBK49617.1]
GT35
  EC10942_3992 (GlgP) [BBK49392.1]
  EC10942_3977 (MalP) [BBK49377.1]
GT44
  EC10942_p1-23 (Efa1/lifA) [BBK50491.1]
GT51
  EC10942_3799 (MtgA) [BBK49202.1]
  EC10942_3954 (MrcA) [BBK49354.1]
  EC10942_0151 (MrcB) [BBK45653.1]
  EC10942_3122 (PbpC) [BBK48549.1]
GT56
  EC10942_4426 (WecF) [BBK49819.1]
GT83
  EC10942_2889 (ArnT) [BBK48321.1]
GT119
  EC10942_0092 (FtsW) [BBK45594.1]
  EC10942_0620 (MrdB) [BBK46115.1]
GT120
  EC10942_4427 (WzyE) [BBK49820.1]
GT121
  EC10942_4212 (WaaL) [BBK49608.1]
GTnc
  EC10942_0552 (NfrB) [BBK46047.1]
  EC10942_2658 (WcaC) [BBK48097.1]
  EC10942_2494 (NleB) [BBK47939.1]
  EC10942_4812 (NleB) [BBK50199.1]
CE8
  EC10942_0740 (YbhC) [BBK46231.1]
CE9
  EC10942_3732 (AgaA) [BBK49136.1]
  EC10942_0651 (NagA) [BBK46146.1]
CE11
  EC10942_0099 (LpxC) [BBK45601.1]
CEnc
  EC10942_4956 (NanS) [BBK50340.1]
CBM34+GH13
  EC10942_0376 (MalZ) [BBK45873.1]
CBM48+GH13
  EC10942_3996 (GlgB) [BBK49396.1]
  EC10942_3995 (GlgX) [BBK49395.1]
CBM50
  EC10942_3235 (YgaU) [BBK48656.1]
  EC10942_3313 (NlpD) [BBK48733.1]
  EC10942_3430 (YgeR) [BBK48844.1]
  EC10942_2302 (MepM) [BBK47753.1]